Organism: Pleomorphomonas carboxyditropha. Proteins placed by automatic annotation (unreviewed entries).

Sub-pathway: UMP from uracil
Step 1 of 1: uracil phosphoribosyltransferase (EC 2.4.2.9). Genes: upp (CJ014_15845, A0A2G9WWC9)
  UMP + diphosphate = 5-phospho-alpha-D-ribose 1-diphosphate + uracil [RHEA:13017]

Pathway: UMP biosynthesis via salvage pathway (pyrimidine metabolism) in Pleomorphomonas carboxyditropha.
